Pathway: Valine, leucine and isoleucine biosynthesis - Schizophyllum commune
KEGG pathway scm00290
Organism: Schizophyllum commune (Eukaryotes > Fungi > Basidiomycetes > Agaricomycetes)
Derived from the reference map by orthology, which does not show that the pathway is active here.
Class: Metabolism > Amino acid metabolism

Valine/isoleucine biosynthesis, pyruvate => valine / 2-oxobutanoate => isoleucine (module M00019, complete in this genome):
(1) Pyruvate => (S)-2-Acetolactate. (S)-2-Acetolactate + CO2 <=> 2 Pyruvate (R00226, EC 2.2.1.6). Catalysed by acetolactate synthase I/II/III large subunit: SCHCODRAFT_02608404 (SCHCO_02608404); acetolactate synthase I/III small subunit: SCHCODRAFT_02511095 (SCHCO_02511095).
(2) (S)-2-Acetolactate <=> 3-Hydroxy-3-methyl-2-oxobutanoic acid (R05071, EC 1.1.1.86). Catalysed by ketol-acid reductoisomerase: SCHCODRAFT_01189573 (SCHCO_01189573).
(3) 3-Hydroxy-3-methyl-2-oxobutanoic acid <=> (R)-2,3-Dihydroxy-3-methylbutanoate. (R)-2,3-Dihydroxy-3-methylbutanoate + NADP+ <=> 3-Hydroxy-3-methyl-2-oxobutanoic acid + NADPH + H+ (R04440, EC 1.1.1.86). Catalysed by ketol-acid reductoisomerase: SCHCODRAFT_01189573.
* Alternative to steps 2-3: (S)-2-Acetolactate => (R)-2,3-Dihydroxy-3-methylbutanoate. (R)-2,3-Dihydroxy-3-methylbutanoate + NADP+ <=> (S)-2-Acetolactate + NADPH + H+ (R04439, EC 1.1.1.86). Catalysed by ketol-acid reductoisomerase: SCHCODRAFT_01189573.
(4) (R)-2,3-Dihydroxy-3-methylbutanoate => 3-Methyl-2-oxobutanoic acid. (R)-2,3-Dihydroxy-3-methylbutanoate <=> 3-Methyl-2-oxobutanoic acid + H2O (R04441, EC 4.2.1.9). Catalysed by dihydroxy-acid dehydratase: SCHCODRAFT_01092260 (SCHCO_01092260), SCHCODRAFT_02632206 (SCHCO_02632206).
(5) 3-Methyl-2-oxobutanoic acid => L-Valine. L-Valine + 2-Oxoglutarate <=> 3-Methyl-2-oxobutanoic acid + L-Glutamate (R01214, EC 2.6.1.42). Catalysed by branched-chain amino acid aminotransferase: SCHCODRAFT_02612826 (SCHCO_02612826), SCHCODRAFT_02636283 (SCHCO_02636283), SCHCODRAFT_02673722 (SCHCO_02673722), SCHCODRAFT_02673723 (SCHCO_02673723).
(6) New starting compound: 2-Oxobutanoate => (S)-2-Aceto-2-hydroxybutanoate. Pyruvate + 2-Oxobutanoate <=> (S)-2-Aceto-2-hydroxybutanoate + CO2 (R08648, EC 2.2.1.6). Catalysed by acetolactate synthase I/II/III large subunit: SCHCODRAFT_02608404; acetolactate synthase I/III small subunit: SCHCODRAFT_02511095.
(7) (S)-2-Aceto-2-hydroxybutanoate <=> (R)-3-Hydroxy-3-methyl-2-oxopentanoate (R05069, EC 1.1.1.86). Catalysed by ketol-acid reductoisomerase: SCHCODRAFT_01189573.
(8) (R)-3-Hydroxy-3-methyl-2-oxopentanoate <=> (R)-2,3-Dihydroxy-3-methylpentanoate. (R)-2,3-Dihydroxy-3-methylpentanoate + NADP+ <=> (R)-3-Hydroxy-3-methyl-2-oxopentanoate + NADPH + H+ (R05068, EC 1.1.1.86). Catalysed by ketol-acid reductoisomerase: SCHCODRAFT_01189573.
(9) (R)-2,3-Dihydroxy-3-methylpentanoate => (S)-3-Methyl-2-oxopentanoic acid. (R)-2,3-Dihydroxy-3-methylpentanoate <=> (S)-3-Methyl-2-oxopentanoic acid + H2O (R05070, EC 4.2.1.9). Catalysed by dihydroxy-acid dehydratase: SCHCODRAFT_01092260, SCHCODRAFT_02632206.
(10) (S)-3-Methyl-2-oxopentanoic acid => L-Isoleucine. L-Isoleucine + 2-Oxoglutarate <=> (S)-3-Methyl-2-oxopentanoic acid + L-Glutamate (R02199, EC 2.6.1.42). Catalysed by branched-chain amino acid aminotransferase: SCHCODRAFT_02612826, SCHCODRAFT_02636283, SCHCODRAFT_02673722, SCHCODRAFT_02673723.

Leucine biosynthesis, 2-oxoisovalerate => 2-oxoisocaproate (module M00432, complete in this genome):
(1) 3-Methyl-2-oxobutanoic acid + Acetyl-CoA => alpha-Isopropylmalate. alpha-Isopropylmalate + CoA <=> Acetyl-CoA + 3-Methyl-2-oxobutanoic acid + H2O (R01213, EC 2.3.3.13). Catalysed by 2-isopropylmalate synthase: SCHCODRAFT_02607916 (SCHCO_02607916).
(2) alpha-Isopropylmalate <=> (2R,3S)-3-Isopropylmalate. alpha-Isopropylmalate <=> 2-Isopropylmaleate + H2O (R03968, EC 4.2.1.33). Catalysed by 3-isopropylmalate dehydratase: SCHCODRAFT_02540071 (SCHCO_02540071). Then: (2R,3S)-3-Isopropylmalate <=> 2-Isopropylmaleate + H2O (R04001, EC 4.2.1.33). Catalysed by 3-isopropylmalate dehydratase: SCHCODRAFT_02540071.
(3) (2R,3S)-3-Isopropylmalate => 4-Methyl-2-oxopentanoate. (2R,3S)-3-Isopropylmalate + NAD+ <=> (2S)-2-Isopropyl-3-oxosuccinate + NADH + H+ (R04426, EC 1.1.1.85). Catalysed by 3-isopropylmalate dehydrogenase: SCHCODRAFT_02623266 (SCHCO_02623266). Then: 4-Methyl-2-oxopentanoate + CO2 <=> (2S)-2-Isopropyl-3-oxosuccinate (R01652). Non-enzymatic.

Further reactions:
* L-Threonine => 2-Oxobutanoate. L-Threonine <=> 2-Oxobutanoate + Ammonia (R00996, EC 4.3.1.19). Catalysed by threonine dehydratase: SCHCODRAFT_01325481 (SCHCO_01325481); L-serine/L-threonine ammonia-lyase: SCHCODRAFT_02606680 (SCHCO_02606680).
* D-erythro-3-Methylmalate => 2-Oxobutanoate. 2-Oxobutanoate + CO2 + NADH + H+ <=> D-erythro-3-Methylmalate + NAD+ (R00994, EC 1.1.1.85). Catalysed by 3-isopropylmalate dehydrogenase: SCHCODRAFT_02623266.
* L-Leucine <=> 4-Methyl-2-oxopentanoate. L-Leucine + 2-Oxoglutarate <=> 4-Methyl-2-oxopentanoate + L-Glutamate (R01090, EC 2.6.1.42). Catalysed by branched-chain amino acid aminotransferase: SCHCODRAFT_02612826, SCHCODRAFT_02636283, SCHCODRAFT_02673722, SCHCODRAFT_02673723.

Modules complete in this genome:
* Valine/isoleucine biosynthesis, pyruvate => valine / 2-oxobutanoate => isoleucine (M00019)
* Isoleucine biosynthesis, threonine => 2-oxobutanoate => isoleucine (M00570)
* Leucine biosynthesis, 2-oxoisovalerate => 2-oxoisocaproate (M00432)
